Serine biosynthesis in Gemmatimonadaceae bacterium strain 138

Genome GCA_030623315.1 (Other_Bacteria); 2 of 4 orthologous groups present.

- SerA, Phosphoglycerate dehydrogenase (COG0111; EC 1.1.1.95): Strain138_000743 (WKW11490.1, 346 aa)
  (2R)-3-phosphoglycerate + NAD(+) = 3-phosphooxypyruvate + NADH + H(+)
- GlyA, Glycine/serine hydroxymethyltransferase (COG0112; EC 2.1.2.1): Strain138_001094 (WKW11828.1, 425 aa)
  (6R)-5,10-methylene-5,6,7,8-tetrahydrofolate + glycine + H2O = (6S)-5,6,7,8-tetrahydrofolate + L-serine
Not found in this genome: SerC (COG1932), SerB (COG0560)
